Fatty acid biosynthesis in Ruminococcus bromii

Class: Lipid metabolism. Proteins placed by automatic annotation (unreviewed entries).

Member: 3-oxoacyl-[acyl-carrier-protein] reductase (EC 1.1.1.100). Genes: fabG_1 (RBATCC27255_00779, A0A2N0UM87)
  a (3R)-hydroxyacyl-[ACP] + NADP(+) = a 3-oxoacyl-[ACP] + NADPH + H(+) [RHEA:17397]
Member: beta-ketoacyl-[acyl-carrier-protein] synthase I (EC 2.3.1.41); beta-ketoacyl-[acyl-carrier-protein] synthase II (EC 2.3.1.179). Genes: fabF_3 (RBATCC27255_01504, A0A2N0UL73), fabF_1 (RBATCC27255_00780, A0A2N0UWL1)
  a fatty acyl-[ACP] + malonyl-[ACP] + H(+) = a 3-oxoacyl-[ACP] + holo-[ACP] + CO2 [RHEA:22836]
  (9Z)-hexadecenoyl-[ACP] + malonyl-[ACP] + H(+) = 3-oxo-(11Z)-octadecenoyl-[ACP] + holo-[ACP] + CO2 [RHEA:55040]
Other members. Genes: acpP_2 (RBATCC27255_01833, A0A2N0UJ00), accB (RBATCC27255_00781, A0A2N0UWP1)
